# Escherichia coli NCTC9033

Carbohydrate-active enzymes of this genome, by CAZy family (locus or protein name [GenBank protein]).
Taxonomy ID: 562
Lineage: cellular organisms; Bacteria; Pseudomonadati; Pseudomonadota; Gammaproteobacteria; Enterobacterales; Enterobacteriaceae; Escherichia
Glycoside Hydrolases (GH) in 60 proteins; GlycosylTransferases (GT) in 50 proteins; Carbohydrate Esterases (CE) in 5 proteins; Carbohydrate-Binding Modules (CBM) in 8 proteins

GH1
  NCTC9033_01145 (BglA) [VDY99049.1]
  NCTC9033_01389 (AscB) [VDY99518.1]
GH2
  NCTC9033_04468 (Lacz_3) (fragment) [VDZ05038.1]
  NCTC9033_02987 (UidA) [VDZ02575.1]
  NCTC9033_00804 (EbgA) [VDY98398.1]
GH3
  NCTC9033_02340 (NagZ) [VDZ01323.1]
  NCTC9033_02017 (BglX) [VDZ00716.1]
GH4
  NCTC9033_05240 (MelA) (fragment) [VDZ05776.1]
  NCTC9033_03128 (CelF) [VDZ02839.1]
  NCTC9033_00021 (AglB) [VDY96923.1]
GH8
  NCTC9033_00271 (Yhjm_2) (fragment) [VDY97392.1]
  NCTC9033_00270 (Yhjm_1) (fragment) [VDY97391.1]
GH13
  NCTC9033_00210 (MalS) [VDY97287.1]
  NCTC9033_03366 (AmyA) [VDZ03298.1]
  NCTC9033_02568 (fragment) [VDZ01767.1]
  NCTC9033_04400 (Malz_1) (fragment) [VDZ04970.1]
  NCTC9033_02567 (fragment) [VDZ01765.1]
  NCTC9033_02566 (TreS) (fragment) [VDZ01763.1]
  NCTC9033_02565 (fragment) [VDZ01761.1]
  NCTC9033_05105 (TreC) [VDZ05647.1]
  NCTC9033_02569 (fragment) [VDZ01769.1]
GH23
  NCTC9033_02412 (EmtA) (fragment) [VDZ01465.1]
  NCTC9033_01525 (MltF) [VDY99756.1]
  NCTC9033_04872 (SlT) [VDZ05422.1]
  NCTC9033_01068 (MltC) [VDY98899.1]
GH23+CBM50+CBM50
  NCTC9033_04598 (MltD) [VDZ05164.1]
GH24
  NCTC9033_02645 (Ydfq_1) [VDZ01916.1]
  NCTC9033_04207 [VDZ04783.1]
  NCTC9033_02903 [VDZ02411.1]
  NCTC9033_03440 (Ydfq_2) [VDZ03440.1]
GH25
  NCTC9033_02059 (YegX) [VDZ00794.1]
GH31
  NCTC9033_00105 (Aec37) (fragment) [VDY97080.1]
  NCTC9033_00104 (Yici_1) (fragment) [VDY97078.1]
  NCTC9033_05564 (Yici_3) [VDZ06075.1]
  NCTC9033_00112 (Yici_2) [VDY97091.1]
GH32
  NCTC9033_00097 (Csca_1) (fragment) [VDY97063.1]
  NCTC9033_00100 (BfrA) [VDY97070.1]
  NCTC9033_01753 (Csca_3) [VDZ00192.1]
GH36
  NCTC9033_03552 [VDZ03644.1]
GH37
  NCTC9033_00283 (TreF) [VDY97416.1]
  NCTC9033_02423 (TreA) [VDZ01486.1]
GH43
  NCTC9033_04729 (fragment) [VDZ05286.1]
  NCTC9033_04728 (fragment) [VDZ05285.1]
GH63
  NCTC9033_00798 (Ygjk_1) (fragment) [VDY98386.1]
GH65
  NCTC9033_02577 (Kojp_1) (fragment) [VDZ01785.1]
  NCTC9033_02578 (Kojp_2) (fragment) [VDZ01787.1]
GH73
  NCTC9033_02310 (FlgJ) [VDZ01266.1]
GH77
  NCTC9033_00449 (MalQ) [VDY97738.1]
GH102
  NCTC9033_01265 (MltA) [VDY99276.1]
GH103
  NCTC9033_01406 (MltB) [VDY99552.1]
GH127
  NCTC9033_00205 (Ybl149) [VDY97277.1]
GH186
  NCTC9033_02271 (MdoG) [VDZ01189.1]
  NCTC9033_02724 (Mdod_1) (fragment) [VDZ02067.1]
  NCTC9033_02725 (Mdod_2) (fragment) [VDZ02069.1]
GHnc
  NCTC9033_00211 (BaX) [VDY97289.1]
  NCTC9033_01219 (fragment) [VDY99194.1]
GT1
  NCTC9033_02222 (IroB) [VDZ01099.1]
GT2
  NCTC9033_02110 (Wcae_1) (fragment) [VDZ00880.1]
  NCTC9033_00268 (BcsA) [VDY97388.1]
  NCTC9033_02111 (Wcae_2) (fragment) [VDZ00881.1]
  NCTC9033_02273 (Modh_2) (fragment) [VDZ01193.1]
  NCTC9033_00164 (Hyad_1) [VDY97193.1]
  NCTC9033_02272 (Modh_1) (fragment) [VDZ01191.1]
  NCTC9033_03534 (fragment) [VDZ03608.1]
  NCTC9033_02104 (Wcaa_1) (fragment) [VDZ00868.1]
  NCTC9033_03596 (Pgac_2) (fragment) [VDZ03732.1]
  NCTC9033_01862 (YfbF) [VDZ00409.1]
  NCTC9033_02134 (Hyad_2) [VDZ00927.1]
  NCTC9033_02105 (Wcaa_2) (fragment) [VDZ00870.1]
  NCTC9033_00375 [VDY97596.1]
  NCTC9033_03595 (Pgac_1) (fragment) [VDZ03730.1]
  NCTC9033_02135 [VDZ00929.1]
GT4
  NCTC9033_00150 (Rfag_2) (fragment) [VDY97166.1]
  NCTC9033_02117 (WcaI) [VDZ00893.1]
  NCTC9033_00149 (Rfag_1) (fragment) [VDY97164.1]
  NCTC9033_02123 (WcaL) [VDZ00905.1]
GT5
  NCTC9033_00433 (GlgA) [VDY97706.1]
GT8
  NCTC9033_00155 (Rfaj_3) [VDY97176.1]
  NCTC9033_00152 (Rfaj_1) [VDY97170.1]
  NCTC9033_00153 (Rfaj_2) [VDY97172.1]
GT9
  NCTC9033_00158 (RfaC) [VDY97181.1]
  NCTC9033_00147 (Waaq_1) (fragment) [VDY97160.1]
  NCTC9033_00159 (RfaF) [VDY97183.1]
  NCTC9033_00148 (Waaq_2) (fragment) [VDY97162.1]
GT19
  NCTC9033_04633 (LpxB) [VDZ05192.1]
GT20
  NCTC9033_03329 (Otsa_2) (fragment) [VDZ03231.1]
  NCTC9033_03328 (Otsa_1) (fragment) [VDZ03229.1]
GT25
  NCTC9033_02133 [VDZ00925.1]
  NCTC9033_00156 [VDY97178.1]
GT26
  NCTC9033_05665 (RffM) [VDZ06160.1]
GT28
  NCTC9033_04756 (MurG) [VDZ05312.1]
GT30
  NCTC9033_00145 (KdtA) [VDY97158.1]
GT35
  NCTC9033_00434 (GlgP) [VDY97708.1]
  NCTC9033_00448 (MalP) [VDY97736.1]
GT51
  NCTC9033_00649 (MtgA) [VDY98106.1]
  NCTC9033_00471 (MrcA) [VDY97771.1]
  NCTC9033_04673 (MrcB) [VDZ05231.1]
  NCTC9033_01572 (PbpC) [VDY99842.1]
GT56
  NCTC9033_05667 (RffT) [VDZ06162.1]
GT83
  NCTC9033_01858 (ArnT) [VDZ00401.1]
GT119
  NCTC9033_04060 (MrdB) [VDZ04615.1]
  NCTC9033_04757 (FtsW) [VDZ05313.1]
GT120
  NCTC9033_05666 (WecF) [VDZ06161.1]
GT121
  NCTC9033_00157 (RfaL) [VDY97179.1]
GT129
  NCTC9033_02132 [VDZ00923.1]
GTnc
  NCTC9033_02107 (WcaC) [VDZ00874.1]
CE4+GH153
  NCTC9033_03594 (PgaB) [VDZ03728.1]
CE8
  NCTC9033_03905 (YbhC) [VDZ04335.1]
CE9
  NCTC9033_04021 (NagA) [VDZ04556.1]
  NCTC9033_00733 (AgaA) [VDY98260.1]
CE11
  NCTC9033_04748 (LpxC) [VDZ05304.1]
CBM34+GH13
  NCTC9033_04401 (Malz_2) (fragment) [VDZ04971.1]
CBM48+GH13
  NCTC9033_00430 (GlgB) [VDY97700.1]
  NCTC9033_00431 (GlgX) [VDY97702.1]
CBM50
  NCTC9033_01191 (YgeR) [VDY99142.1]
  NCTC9033_01357 (NlpD) [VDY99453.1]
  NCTC9033_03281 [VDZ03136.1]
  NCTC9033_01445 (YgaU) [VDY99618.1]